Fructose and mannose metabolism in Methanothermobacter thermautotrophicus str. Delta H
Subsystem of KBase model GCF_000008645.1, a genome-scale metabolic model of Methanothermobacter thermautotrophicus str. Delta H. It holds 4 reactions and 5 genes.
The model file names no subsystems; reactions are grouped by the subsystem or pathway that their identifiers have in BiGG, VMH, KEGG or MetaCyc, so a group may be only a fragment of its pathway.

reaction | equation | compartment | EC | gene rule | PMID
L-Fuculose-1-phosphate lactaldehyde-lyase | L-Fuculose1-phosphate <=> Glycerone-phosphate + L-Lactaldehyde | cytosol | 4.1.2.17 | MTH_RS06730 | -
D-Mannose 6-phosphate 1,6-phosphomutase | D-mannose-6-phosphate <=> D-Mannose1-phosphate | cytosol | 5.4.2.8 | MTH_RS07275 and MTH_RS08440 and glmM [MTH_RS07585] | -
GTP:alpha-D-mannose-1-phosphate guanylyltransferase | GTP + D-Mannose1-phosphate <=> PPi + GDP-mannose | cytosol | 2.7.7.13 | MTH_RS07275 and MTH_RS08440 | -
GDP-mannose 4,6-hydro-lyase (GDP-4-dehydro-6-deoxy-D-mannose-forming) | GDP-mannose => H2O + GDP-4-dehydro-D-rhamnose | cytosol | 4.2.1.47 | MTH_RS01525 | -

Genes: MTH_RS01525, MTH_RS07275, MTH_RS08440, MTH_RS06730, glmM